EMBL GEMs Sporosarcina newyorkensis 2681: Nucleotides and nucleic acids
Organism: Sporosarcina newyorkensis 2681
13 reactions and 8 genes.
The model file names no subsystems; reactions are grouped by the subsystem or pathway that their identifiers have in BiGG, VMH, KEGG or MetaCyc, so a group may be only a fragment of its pathway.

1. 3  nucleotidase  3  AMP, EC 3.1.3.6
   H2O + 3'-AMP => Adenosine + Phosphate  (cytosol)
   Genes: WP_009765902.1

2. 3  nucleotidase  3  UMP, EC 3.1.3.6
   H2O + 3'-UMP => Phosphate + Uridine  (cytosol)
   Genes: WP_009765902.1

3. 3  nucleotidase  3  cMP, EC 3.1.3.6
   H2O + 3'-cmp => Cytidine + Phosphate  (cytosol)
   Genes: WP_009765902.1

4. 3  nucleotidase  guanosine 3  phosphate, EC 3.1.3.6
   H2O + 3'-GMP => Guanosine + Phosphate  (cytosol)
   Genes: WP_009765902.1

5. Deoxycytidine kinase, EC 2.7.1.145, 2.7.1.213, 2.7.1.74
   ATP + Deoxycytidine => ADP + DCMP + H+  (cytosol)
   Genes: WP_009499385.1

6. Deoxyinosine kinase
   ATP + Deoxyinosine => ADP + DIMP  (cytosol)
   Genes: WP_040760038.1

7. NAD kinase  GTP, EC 2.7.1.23
   GTP + Nicotinamide adenine dinucleotide => GDP + H+ + Nicotinamide adenine dinucleotide phosphate  (cytosol)
   Genes: WP_009765712.1

8. NAD kinase  dATP, EC 2.7.1.23
   DATP + Nicotinamide adenine dinucleotide => DADP + H+ + Nicotinamide adenine dinucleotide phosphate  (cytosol)
   Genes: WP_009765712.1

9. NAD kinase  dGTP, EC 2.7.1.23
   DGTP + Nicotinamide adenine dinucleotide => DGDP + H+ + Nicotinamide adenine dinucleotide phosphate  (cytosol)
   Genes: WP_009765712.1

10. NAD kinase  dCTP, EC 2.7.1.23
   DCTP + Nicotinamide adenine dinucleotide => DCDP + H+ + Nicotinamide adenine dinucleotide phosphate  (cytosol)
   Genes: WP_009765712.1

11. NAD kinase  dTTP, EC 2.7.1.23
   DTTP + Nicotinamide adenine dinucleotide => DTDP + H+ + Nicotinamide adenine dinucleotide phosphate  (cytosol)
   Genes: WP_009765712.1

12. Phosphoribosylformylglycinamidine synthase, EC 6.3.5.3
   ATP + N2-Formyl-N1-(5-phospho-D-ribosyl)glycinamide + L-Glutamine + H2O => ADP + 2-(Formamido)-N1-(5-phospho-D-ribosyl)acetamidine + L-Glutamate + 2 H+ + Phosphate  (cytosol)
   Genes: WP_009498633.1 and WP_009498634.1 and WP_009498635.1

13. Phosphoribosylaminoimidazole synthetase, EC 6.3.3.1
   ATP + 2-(Formamido)-N1-(5-phospho-D-ribosyl)acetamidine => ADP + 5-amino-1-(5-phospho-D-ribosyl)imidazole + H+ + Phosphate  (cytosol)
   Genes: WP_009498631.1

Genes: WP_009765902.1, WP_009499385.1, WP_040760038.1, WP_009765712.1, WP_009498631.1, WP_009498633.1, WP_009498634.1, WP_009498635.1